Organism: Neisseria gonorrhoeae FA 1090. Proteins placed by automatic annotation (unreviewed entries).

Member: UDP-N-acetylmuramate L-alanyl-gamma-D-glutamyl-meso-2,6-diaminoheptanedioate ligase (EC 6.3.2.45). Genes: mpl (NGO_0815, Q5F8G0)
  UDP-N-acetyl-alpha-D-muramate + L-alanyl-gamma-D-glutamyl-meso-2,6-diaminopimelate + ATP = UDP-N-acetyl-alpha-D-muramoyl-L-alanyl-gamma-D-glutamyl-meso-2,6-diaminopimelate + ADP + phosphate + H(+) [RHEA:29563]

Pathway: peptidoglycan recycling (cell wall biogenesis) in Neisseria gonorrhoeae FA 1090.
